A KEGG organism pathway
Organism: Staphylococcus cohnii (Prokaryotes > Bacteria > Bacilli > Staphylococcus)
Derived from the reference map by orthology, which does not show that the pathway is active here.
Only part of this genome's gene assignments is listed here.

## Reactions
* Ascorbate => L-Ascorbate 6-phosphate. Protein N(pi)-phospho-L-histidine + Ascorbate <=> Protein histidine + L-Ascorbate 6-phosphate (R07671, EC 2.7.1.194). Catalysed by ascorbate PTS system EIIC component: BZ166_05840.
* L-Ribulose 5-phosphate <=> D-Xylulose 5-phosphate (R05850, EC 5.1.3.4). Catalysed by L-ribulose-5-phosphate 4-epimerase: araD (BZ166_04805).
* D-Glucuronolactone <=> D-Glucarate. D-Glucuronolactone + NAD+ + 2 H2O <=> D-Glucarate + NADH + H+ (R02957, EC 1.2.1.3). Catalysed by aldehyde dehydrogenase (NAD+): BZ166_02825, BZ166_05475.
* 2,5-Dioxopentanoate <=> 2-Oxoglutarate. 2,5-Dioxopentanoate + NADP+ + H2O <=> 2-Oxoglutarate + NADPH + H+ (R00264, EC 1.2.1.3). Catalysed by aldehyde dehydrogenase (NAD+): BZ166_02825, BZ166_05475.

The pathway described above: Ascorbate and aldarate metabolism - Staphylococcus cohnii
KEGG pathway scoh00053
Class: Metabolism > Carbohydrate metabolism
